Secondary Metabolites: Leucine Biosynthesis (SMP0456541)

Organism: Morganella morganii subsp. morganii KT
Category: Metabolite Pathway / Metabolic
Propagated by homology from SMP0000996

Description:
Leucine biosynthesis involves a five-step conversion process starting with a 3-methyl-2-oxovaleric acid interacting with acetyl-CoA and a water molecule through a 2-isopropylmalate synthase resulting in Coenzyme A, hydrogen Ion and 2-isopropylmalic acid. The latter compound reacts with isopropylmalate isomerase which dehydrates the compound resulting in a Isopropylmaleate. This compound reacts with water through a isopropylmalate isomerase resulting in 3-isopropylmalate. This compound interacts with a NAD-driven D-malate / 3-isopropylmalate dehydrogenase results in 2-isopropyl-3-oxosuccinate. This compound interacts spontaneously with hydrogen resulting in the release of carbon dioxide and ketoleucine. Ketoleucine interacts in a reversible reaction with L-glutamic acid through a branched-chain amino-acid aminotransferase resulting in Oxoglutaric acid and L-leucine. 2-isopropylmalate synthase and terminal transaminase TyrB can both be suppressed by leucine. 2-keto-isovalerate and tyrosine can both inhibit the TyrB, which lead to absence of IlvE activity. Without IlvE activity, 2-ketoisocaproate could not convert to leucine since branched-chain amino-acid aminotransferase (IlvE) is the only enzyme to facilitate the reaction.

Reactions among these elements:
1. 3-Isopropylmalate + NAD => NADH + Hydrogen Ion + 2-Isopropyl-3-oxosuccinate; catalyst: 3-isopropylmalate dehydrogenase
2. 2-Isopropyl-3-oxosuccinate + Hydrogen Ion => Carbon dioxide + Ketoleucine

Proteins:
aconitate hydratase; 3-isopropylmalate dehydratase small subunit; Isocitrate dehydrogenase [NADP]; 3-isopropylmalate dehydrogenase; Aminodeoxychorismate lyase; Aminotransferase

Genes in the diagram:
MU9_3132, MU9_2267, leuD, MU9_2694, leuB, MU9_2725, MU9_1551

Compounds and other labels in the diagram:
2-Isopropyl-3-oxosuccinate; 2-Isopropylmalic acid; 3-Isopropylmalate; 3-isopropylmalate dehydratase small subunit ; 3-isopropylmalate dehydrogenase ; 3-Methyl-2-oxovaleric acid; Acetyl-CoA; Carbon dioxide; Coenzyme A; Hydrogen Ion; Isopropylmaleate; Ketoleucine; L-Glutamic acid; L-Leucine; NAD; NADH; Oxoglutaric acid; Protein; Water